Organism: Manihot esculenta
Source: MapMan bin assignment (MapMan store resource 540)

Genes assigned to this bin (4):
LOC110613833, LOC110618459, LOC110625745, LOC110624081

MapMan bin: Lipid metabolism > fatty acid metabolism > acetyl-CoA carboxylation > polymeric acetyl-CoA carboxylase complex > BC-BCCP-BADC subcomplex > regulatory subunit (BADC)
Identifier: 5.1.3.2.3.3
Parent bin: Lipid metabolism > fatty acid metabolism > acetyl-CoA carboxylation > polymeric acetyl-CoA carboxylase complex > BC-BCCP-BADC subcomplex
